# B cell receptor signaling pathway - Physeter macrocephalus (sperm whale)
KEGG pathway pcad04662
Organism: Physeter macrocephalus (sperm whale) (Eukaryotes > Animals > Mammals > Artiodactyla)
Genes are placed on KEGG's reference pathway by orthology. The organism may not use every step.
Class: Organismal Systems > Immune system

B cells are an important component of adaptive immunity. They produce and secrete millions of different antibody molecules, each of which recognizes a different (foreign) antigen. The B cell receptor (BCR) is an integral membrane protein complex that is composed of two immunoglobulin (Ig) heavy chains, two Ig light chains and two heterodimers of Ig-alpha and Ig-beta. After BCR ligation by antigen, three main protein tyrosine kinases (PTKs) -the SRC-family kinase LYN, SYK and the TEC-family kinase BTK- are activated. Phosphatidylinositol 3-kinase (PI3K) and phospholipase C-gamma 2 (PLC-gamma 2) are important downstream effectors of BCR signalling. This signalling ultimately results in the expression of immediate early genes that further activate the expression of other genes involved in B cell proliferation, differentiation and Ig production as well as other processes.

Interactions and regulation (reference wiring, genes placed by orthology)
LYN phosphorylates CD79A, CD79B, BTK, SYK and CD19.
LYN activates DAPP1 by phosphorylation.
LYN activates BANK1.
SYK phosphorylates BLNK and PLCG2.
SYK activates PIK3AP1 by phosphorylation.
BLNK binds BTK and 114483947 [GRB2].
BTK phosphorylates PLCG2.
PLCG2 binds BLNK.
PLCG2 is linked to RASGRP3 and PRKCB via Diacylglycerol.
PLCG2 activates D-myo-Inositol 1,4,5-trisphosphate.
PRKCB activates CARD11 by phosphorylation.
RASGRP3 activates HRAS group (HRAS, KRAS, NRAS, 102992439 [NRAS]).
HRAS group acts indirectly on FOS/JUN.
HRAS group activates RAF1.
RAF1 activates MAP2K1/MAP2K2 by phosphorylation.
MAP2K1/MAP2K2 activates MAPK1/MAPK3 by phosphorylation.
MAPK1/MAPK3 activates FOS/JUN by phosphorylation.
114483947 [GRB2] binds SOS2/SOS1/102981677 [SOS].
SOS2/SOS1/102981677 [SOS] activates RASGRP3.
PIK3AP1 binds PIK3CB group (PIK3CB, PIK3CD, PIK3CA, PIK3R3, PIK3R1, PIK3R2).
PIK3CB group is linked to AKT3/AKT1/102990087 [AKT] via Phosphatidylinositol-3,4,5-trisphosphate.
AKT3/AKT1/102990087 [AKT] inhibits GSK3B by phosphorylation.
AKT3/AKT1/102990087 [AKT] phosphorylates the complex of IKBKB + IKBKG/114485485 [IKBKG] + CHUK.
DAPP1 activates RAC1 group (RAC1, RAC2, RAC3, 102979195 [RAC1]).
BANK1 binds PLCG2.
CD19 activates PIK3CB group and VAV2/VAV1/VAV3.
PTPN6 binds CD22 and CD72.
PTPN6 inhibits BTK and SYK by dephosphorylation.
BLK binds BANK1.
BLK activates PLCG2 by phosphorylation.
VAV2/VAV1/VAV3 binds BLNK.
VAV2/VAV1/VAV3 activates RAC1 group.
Calcium cation activates PPP3CC group (PPP3CC, PPP3CB, PPP3CA, PPP3R2, PPP3R1).
PPP3CC group dephosphorylates NFATC2 group (NFATC2, NFATC1, NFATC3, 102988344 [NFATC1]).
INPP5D/INPPL1 binds 102983864 [FCGR2B].
INPP5D/INPPL1 inhibits Phosphatidylinositol-3,4,5-trisphosphate by dephosphorylation.
The complex of MALT1 + BCL10 + CARD11 activates IKBKG/114485485 [IKBKG] by ubiquitination.
IKBKB phosphorylates NFKBIB/NFKBIA/NFKBIE.
NFKBIB/NFKBIA/NFKBIE dissociates from NFKB1/RELA.

Genes
PIK3CB (102977108): phosphatidylinositol 4,5-bisphosphate 3-kinase catalytic subunit beta isoform [K00922; EC 2.7.1.153]
PIK3CD (102978952): phosphatidylinositol 4,5-bisphosphate 3-kinase catalytic subunit delta isoform [K00922; EC 2.7.1.153]
PIK3CA (102986098): phosphatidylinositol 4,5-bisphosphate 3-kinase catalytic subunit alpha isoform [K00922; EC 2.7.1.153]
NFKB1 (102981135): nuclear factor NF-kappa-B p105 subunit isoform X1 [K02580]
NFKBIB (102995931): NF-kappa-B inhibitor beta [K02581]
PIK3R3 (102975555): phosphatidylinositol 3-kinase regulatory subunit gamma [K02649]
PIK3R1 (102991192): phosphatidylinositol 3-kinase regulatory subunit alpha isoform X2 [K02649]
PIK3R2 (102991779): phosphatidylinositol 3-kinase regulatory subunit beta [K02649]
HRAS (102994715): GTPase HRas isoform X2 [K02833]
GSK3B (102978702): glycogen synthase kinase-3 beta isoform X1 [K03083; EC 2.7.11.26]
INPP5D (102994496): phosphatidylinositol 3,4,5-trisphosphate 5-phosphatase 1 [K03084; EC 3.1.3.86]
SOS2 (102978925): LOW QUALITY PROTEIN: son of sevenless homolog 2 [K03099]
102981677: son of sevenless [K03099]
SOS1 (102991639): son of sevenless homolog 1 isoform X1 [K03099]
CR2 (102977150): complement receptor type 2 [K04012]
PPP3CC (102973173): serine/threonine-protein phosphatase 2B catalytic subunit gamma isoform isoform X2 [K04348; EC 3.1.3.16]
PPP3CB (102990815): serine/threonine-protein phosphatase 2B catalytic subunit beta isoform isoform X8 [K04348; EC 3.1.3.16]
PPP3CA (102994784): protein phosphatase 3 catalytic subunit alpha isoform X1 [K04348; EC 3.1.3.16]
114483947: growth factor receptor-bound protein 2 [K04364]
RAF1 (102987866): RAF proto-oncogene serine/threonine-protein kinase isoform X2 [K04366; EC 2.7.11.1]
MAP2K1 (102992191): dual specificity mitogen-activated protein kinase kinase 1 [K04368; EC 2.7.12.2]
MAP2K2 (102994150): dual specificity mitogen-activated protein kinase kinase 2 [K04369; EC 2.7.12.2]
MAPK1 (102984305): mitogen-activated protein kinase 1 [K04371; EC 2.7.11.24]
MAPK3 (102989074): mitogen-activated protein kinase 3 [K04371; EC 2.7.11.24]
FOS (102982453): protein c-Fos [K04379]
102979195: rho-related BTB domain-containing protein 2 [K04392]
RAC1 (102990276): ras-related C3 botulinum toxin substrate 1 isoform X2 [K04392]
102988344: nuclear factor of activated T-cells, cytoplasmic 1 [K04446]
NFATC1 (114484431): nuclear factor of activated T-cells, cytoplasmic 1 isoform X1 [K04446]
JUN (102975458): transcription factor Jun [K04448]
AKT3 (102976971): RAC-gamma serine/threonine-protein kinase isoform X3 [K04456; EC 2.7.11.1]
AKT1 (102981524): RAC-alpha serine/threonine-protein kinase isoform X1 [K04456; EC 2.7.11.1]
102990087: RAC-beta serine/threonine-protein kinase [K04456; EC 2.7.11.1]
CHUK (102977668): inhibitor of nuclear factor kappa-B kinase subunit alpha isoform X2 [K04467; EC 2.7.11.10]
NFKBIA (102973672): NF-kappa-B inhibitor alpha [K04734]
RELA (102974198): transcription factor p65 isoform X1 [K04735]
PTPN6 (102989908): tyrosine-protein phosphatase non-receptor type 6 isoform X1 [K05697; EC 3.1.3.48]
VAV2 (102973743): guanine nucleotide exchange factor VAV2 [K05730]
VAV1 (102976346): proto-oncogene vav [K05730]
VAV3 (102988564): guanine nucleotide exchange factor VAV3 [K05730]
LYN (102984630): tyrosine-protein kinase Lyn isoform X1 [K05854; EC 2.7.10.2]
SYK (102993186): tyrosine-protein kinase SYK [K05855; EC 2.7.10.2]
PLCG2 (102983230): 1-phosphatidylinositol 4,5-bisphosphate phosphodiesterase gamma-2 [K05859; EC 3.1.4.11]
NFKBIE (102986822): NF-kappa-B inhibitor epsilon [K05872]
PPP3R2 (112065477): LOW QUALITY PROTEIN: calcineurin subunit B type 2 [K06268]
PPP3R1 (112067521): calcineurin subunit B type 1 [K06268]
CD19 (102980055): B-lymphocyte antigen CD19 [K06465]
CD22 (102991918): B-cell receptor CD22 isoform X1 [K06467]
CD72 (102993583): CD72 antigen [K06504]
CD79A (102984349): CD79A antigen [K06506]
CD79B (102979391): CD79B antigen [K06507]
CD81 (102995901): CD81 antigen [K06508]
IKBKB (102976706): inhibitor of nuclear factor kappa-B kinase subunit beta [K07209; EC 2.7.11.10]
IKBKG (102980964): NF-kappa-B essential modulator [K07210]
114485485: NF-kappa-B essential modulator-like isoform X1 [K07210]
CARD11 (102987013): caspase recruitment domain-containing protein 11 [K07367]
BCL10 (102993070): B-cell lymphoma/leukemia 10 [K07368]
MALT1 (102979605): mucosa-associated lymphoid tissue lymphoma translocation protein 1 [K07369; EC 3.4.22.-]
BTK (102991038): tyrosine-protein kinase BTK [K07370; EC 2.7.10.2]
BLNK (102980593): B-cell linker protein isoform X2 [K07371]
KRAS (102977125): GTPase KRas isoform X1 [K07827]
NRAS (102982641): LOW QUALITY PROTEIN: GTPase NRas [K07828]
102992439: LOW QUALITY PROTEIN: GTPase NRas-like [K07828]
RAC2 (102990552): ras-related C3 botulinum toxin substrate 2 isoform X1 [K07860]
RAC3 (102992553): ras-related C3 botulinum toxin substrate 3 [K07861]
BLK (102982502): tyrosine-protein kinase Blk [K08890; EC 2.7.10.2]
DAPP1 (102973570): dual adapter for phosphotyrosine and 3-phosphotyrosine and 3-phosphoinositide [K12229]
PIK3AP1 (102985939): phosphoinositide 3-kinase adapter protein 1 [K12230]
RASGRP3 (102983100): ras guanyl-releasing protein 3 isoform X2 [K12362]
102983864: low affinity immunoglobulin gamma Fc region receptor II isoform X1 [K12560]
INPPL1 (102993697): phosphatidylinositol 3,4,5-trisphosphate 5-phosphatase 2 isoform X1 [K15909; EC 3.1.3.86]
NFATC2 (102993777): nuclear factor of activated T-cells, cytoplasmic 2 isoform X5 [K17332]
NFATC3 (102984161): nuclear factor of activated T-cells, cytoplasmic 3 isoform X1 [K17333]
PRKCB (102974383): protein kinase C beta type [K19662; EC 2.7.11.13]
BANK1 (102995457): B-cell scaffold protein with ankyrin repeats [K26239]
